Lipid IV(A) biosynthesis in Flavobacterium cupreum

Class: Glycolipid biosynthesis. Proteins placed by automatic annotation (unreviewed entries).

Sub-pathway: lipid IV(A) from (3R)-3-hydroxytetradecanoyl-[acyl-carrier-protein] and UDP-N-acetyl-alpha-D-glucosamine
Step 2 of 6: UDP-3-O-acyl-N-acetylglucosamine deacetylase (EC 3.5.1.108); 3-hydroxyacyl-[acyl-carrier-protein] dehydratase (EC 4.2.1.59). Genes: fabZ (D0817_19530, A0A434A364)
  a UDP-3-O-[(3R)-3-hydroxyacyl]-N-acetyl-alpha-D-glucosamine + H2O = a UDP-3-O-[(3R)-3-hydroxyacyl]-alpha-D-glucosamine + acetate [RHEA:67816]
  a (3R)-hydroxyacyl-[ACP] = a (2E)-enoyl-[ACP] + H2O [RHEA:13097]
Step 6 of 6: tetraacyldisaccharide 4'-kinase (EC 2.7.1.130). Genes: lpxK (D0817_10850, A0A434A7I1)
  a lipid A disaccharide + ATP = a lipid IVA + ADP + H(+) [RHEA:67840]
